# Solute transport > carrier-mediated transport > nucleoside transporter (ENT)

Organism: Triticum turgidum
Source: MapMan bin assignment (PLAZA 5.0)

Genes assigned to this bin (5):
TRITD2Av1G078160 TRITD2Bv1G086200 TRITD2Bv1G086310 TRITD6Av1G207260 TRITD6Bv1G203820

Identifier: 24.2.16
Parent bin: Solute transport > carrier-mediated transport
